Organism: Azospirillum griseum. Proteins placed by automatic annotation (unreviewed entries).

Sub-pathway: L-tryptophan from chorismate
Step 1 of 5: anthranilate synthase (EC 4.1.3.27). Genes: EJ903_21270 (A0A431VBV8), trpE (EJ903_13800, A0A431VFI0)
  chorismate + L-glutamine = anthranilate + pyruvate + L-glutamate + H(+) [RHEA:21732]
Step 2 of 5: anthranilate phosphoribosyltransferase (EC 2.4.2.18). Genes: trpD (EJ903_03250, A0A431VN42)
  N-(5-phospho-beta-D-ribosyl)anthranilate + diphosphate = 5-phospho-alpha-D-ribose 1-diphosphate + anthranilate [RHEA:11768]
Step 3 of 5: phosphoribosylanthranilate isomerase (EC 5.3.1.24). Genes: trpF (EJ903_12190, A0A3S0K4K7), trpF (EJ903_10255, A0A431VID9)
  N-(5-phospho-beta-D-ribosyl)anthranilate = 1-(2-carboxyphenylamino)-1-deoxy-D-ribulose 5-phosphate [RHEA:21540]
Step 4 of 5: indole-3-glycerol-phosphate synthase (EC 4.1.1.48). Genes: trpC (EJ903_03255, A0A3S0K784), EJ903_10250 (A0A431VJU4)
  1-(2-carboxyphenylamino)-1-deoxy-D-ribulose 5-phosphate + H(+) = (1S,2R)-1-C-(indol-3-yl)glycerol 3-phosphate + CO2 + H2O [RHEA:23476]
Step 5 of 5: tryptophan synthase (EC 4.2.1.20). Genes: trpB (EJ903_07145, A0A3S0I229), trpA (EJ903_07140, A0A3S0IGD2), trpB (EJ903_10150, A0A431VI71), trpA (EJ903_10205, A0A431VI83)
  (1S,2R)-1-C-(indol-3-yl)glycerol 3-phosphate + L-serine = D-glyceraldehyde 3-phosphate + L-tryptophan + H2O [RHEA:10532]

Pathway: L-tryptophan biosynthesis (amino-acid biosynthesis) in Azospirillum griseum.
